Peptidoglycan biosynthesis in Photobacterium phosphoreum
Subsystem of Photobacterium_phosphoreum_A12_bc58__testmultiplegenomes.RAST.fbamodel (TheMEMOLab/SalmonMicrobialGenomeAtlas_SMGA), a genome-scale metabolic model of Photobacterium phosphoreum. It holds 7 reactions and 6 genes.
The model file names no subsystems; reactions are grouped by the subsystem or pathway that their identifiers have in BiGG, VMH, KEGG or MetaCyc, so a group may be only a fragment of its pathway.

1. UDP-N-acetylmuramoyl-L-alanyl-D-glutamyl-L-lysine:alanyl-D-alanine (rxn03141_c0), EC 6.3.2.10
   ATP + Ala-Ala + UDP-N-acetylmuramoyl-L-alanyl-gamma-D-glutamyl-L-lysine -> ADP + Phosphate + H+ + UDPMurAc(oyl-L-Ala-D-gamma-Glu-L-Lys-D-Ala-D-Ala)  (cytosol_0)
   Genes: Photobacterium_phosphoreum_A12_bc58__testmultiplegenomes.RAST.CDS.205

2. UDPMurAcoyl L Ala D gamma Glu L Lys D Ala D Ala undecaprenyl phosphate phospho N acetylmuramoyl pentapeptide transferase (rxn03903_c0), EC 2.7.8.13
   Undecaprenylphosphate + UDPMurAc(oyl-L-Ala-D-gamma-Glu-L-Lys-D-Ala-D-Ala) <-> UMP + MurAc(oyl-L-Ala-D-gamma-Glu-L-Lys-D-Ala-D-Ala)-diphospho- undecaprenol  (cytosol_0)
   Genes: Photobacterium_phosphoreum_A12_bc58__testmultiplegenomes.RAST.CDS.203 or Photobacterium_phosphoreum_A12_bc58__testmultiplegenomes.RAST.CDS.204

3. UDP N acetylmuramoyl L alanyl gamma D glutamyl meso 2 6 diaminopimeloyl D alanyl D alanine undecaprenyl phosphate phospho N acetylmuramoyl pentapeptide transferase (rxn03904_c0), EC 2.7.8.13
   Undecaprenylphosphate + UDP-N-acetylmuramoyl-L-alanyl-D-glutamyl-6-carboxy-L-lysyl-D-alanyl- D-alanine <-> UMP + Undecaprenyl-diphospho-N-acetylmuramoyl-L-alanyl-D-glutamyl-meso-2-6-diaminopimeloyl-D-alanyl-D-alanine  (cytosol_0)
   Genes: Photobacterium_phosphoreum_A12_bc58__testmultiplegenomes.RAST.CDS.204 or Photobacterium_phosphoreum_A12_bc58__testmultiplegenomes.RAST.CDS.203

4. UDP N acetyl D glucosamine undecaprenyl diphospho N acetylmuramoyl L alanyl gamma D glutamyl meso 2 6 diaminopimeloyl D alanyl D alanine 4 beta N acetylglucosaminlytransferase (rxn03408_c0), EC 2.4.1.227
   UDP-N-acetylglucosamine + Undecaprenyl-diphospho-N-acetylmuramoyl-L-alanyl-D-glutamyl-meso-2-6-diaminopimeloyl-D-alanyl-D-alanine <-> UDP + Undecaprenyl-diphospho-N-acetylmuramoyl--N-acetylglucosamine-L-ala-D-glu-meso-2-6-diaminopimeloyl-D-ala-D-ala  (cytosol_0)
   Genes: Photobacterium_phosphoreum_A12_bc58__testmultiplegenomes.RAST.CDS.200

5. UDP N acetyl D glucosamine N acetyl alpha D muramyloyl L Ala gamma D Glu L Lys D Ala D Ala diphosphoundecaprenol 4 beta N acetylglucosaminlytransferase (rxn03933_c0), EC 2.4.1.227
   UDP-N-acetylglucosamine + MurAc(oyl-L-Ala-D-gamma-Glu-L-Lys-D-Ala-D-Ala)-diphospho- undecaprenol <-> UDP + Undecaprenyl-diphospho-N-acetylmuramoyl-(N-acetylglucosamine)-L-alanyl-gamma-D-glutamyl-L-lysyl-D-alanyl-D-alanine  (cytosol_0)
   Genes: Photobacterium_phosphoreum_A12_bc58__testmultiplegenomes.RAST.CDS.200

6. Undecaprenyl diphospho N acetylmuramoyl N acetylglucosamine L alanyl gamma D glutamyl L lysyl D alanyl D alanine ammonia ligase ADP forming (rxn03407_c0), EC 6.3.5.-
   ATP + NH3 + Undecaprenyl-diphospho-N-acetylmuramoyl-(N-acetylglucosamine)-L-alanyl-gamma-D-glutamyl-L-lysyl-D-alanyl-D-alanine -> ADP + Phosphate + H+ + Undecaprenyl-diphospho-N-acetylmuramoyl-(N-acetylglucosamine)-L-alanyl-D-isoglutaminyl-L-lysyl-D-alanyl-D-alanine  (cytosol_0)
   Genes: Photobacterium_phosphoreum_A12_bc58__testmultiplegenomes.RAST.CDS.762

7. Undecaprenyl-diphosphate phosphohydrolase (rxn03901_c0), EC 3.6.1.27
   H2O + Bactoprenyl diphosphate -> Phosphate + 2 H+ + Undecaprenylphosphate  (cytosol_0)
   Genes: Photobacterium_phosphoreum_A12_bc58__testmultiplegenomes.RAST.CDS.1012